One subsystem of EMBL GEMs Alicyclobacillus pomorum DSM 14955, a genome-scale metabolic model of Alicyclobacillus pomorum DSM 14955: 7 reactions and 5 genes.
The model file names no subsystems; reactions are grouped by the subsystem or pathway that their identifiers have in BiGG, VMH, KEGG or MetaCyc, so a group may be only a fragment of its pathway.

- H2O + 3'-AMP -> Adenosine + Phosphate in the cytosol. 3  nucleotidase  3  AMP (EC 3.1.3.6), encoded by WP_035466761.1.
- H2O + 3'-UMP -> Phosphate + Uridine in the cytosol. 3  nucleotidase  3  UMP (EC 3.1.3.6), encoded by WP_035466761.1.
- H2O + 3'-cmp -> Cytidine + Phosphate in the cytosol. 3  nucleotidase  3  cMP (EC 3.1.3.6), encoded by WP_035466761.1.
- H2O + 3'-GMP -> Guanosine + Phosphate in the cytosol. 3  nucleotidase  guanosine 3  phosphate (EC 3.1.3.6), encoded by WP_035466761.1.
- ATP + Deoxycytidine -> ADP + DCMP + H+ in the cytosol. Deoxycytidine kinase (EC 2.7.1.145, 2.7.1.213, 2.7.1.74), no gene assigned.
- ATP + N2-Formyl-N1-(5-phospho-D-ribosyl)glycinamide + L-Glutamine + H2O -> ADP + 2-(Formamido)-N1-(5-phospho-D-ribosyl)acetamidine + L-Glutamate + 2 H+ + Phosphate in the cytosol. Phosphoribosylformylglycinamidine synthase (EC 6.3.5.3), encoded by WP_026964840.1 and WP_026964841.1 and WP_084453648.1.
- ATP + 2-(Formamido)-N1-(5-phospho-D-ribosyl)acetamidine -> ADP + 5-amino-1-(5-phospho-D-ribosyl)imidazole + H+ + Phosphate in the cytosol. Phosphoribosylaminoimidazole synthetase (EC 6.3.3.1), encoded by WP_035466700.1.

Genes: WP_035466761.1, WP_035466700.1, WP_026964840.1, WP_026964841.1, WP_084453648.1

Subsystem: Nucleotides and nucleic acids